Selenocysteinyl-tRNA(Sec) biosynthesis in Sedimentibacter saalensis

Class: Aminoacyl-tRNA biosynthesis. Proteins placed by automatic annotation (unreviewed entries).

Sub-pathway: L-seryl-tRNA(Sec) from L-serine and tRNA(Sec)
Step 1 of 1: serine--tRNA ligase (EC 6.1.1.11). Genes: serS (LY60_00534, A0A562JL14)
  tRNA(Ser) + L-serine + ATP = L-seryl-tRNA(Ser) + AMP + diphosphate + H(+) [RHEA:12292]
  tRNA(Sec) + L-serine + ATP = L-seryl-tRNA(Sec) + AMP + diphosphate + H(+) [RHEA:42580]

Sub-pathway: selenocysteinyl-tRNA(Sec) from L-seryl-tRNA(Sec) (bacterial route)
Step 1 of 1: L-seryl-tRNA(Sec) selenium transferase (EC 2.9.1.1). Genes: selA (LY60_02162, A0A562J9V2)
  L-seryl-tRNA(Sec) + selenophosphate + H(+) = L-selenocysteinyl-tRNA(Sec) + phosphate [RHEA:22728]
